PpGpp biosynthesis in Lactobacillus acidophilus NCFM

Class: Purine metabolism. Proteins placed by automatic annotation (unreviewed entries).

Sub-pathway: ppGpp from GTP
Step 1 of 2: GTP diphosphokinase (EC 2.7.6.5). Genes: relA (LBA0932, Q5FKI7)
  GTP + ATP = guanosine 3'-diphosphate 5'-triphosphate + AMP [RHEA:22088]

Not placed at a step:
Other members. Genes: LBA1432 (Q5FJ67), LBA0646 (Q5FL99)
